Organism: Calamus simplicifolius
Source: MapMan bin assignment (PLAZA 5.0)

Genes assigned to this bin (1):
- CALSI_Maker00048203

MapMan bin: RNA processing > mRNA silencing > miRNA pathway > miRNA nuclear export factor (HASTY)
Identifier: 16.9.2.5
Parent bin: RNA processing > mRNA silencing > miRNA pathway
